A KEGG organism pathway
Organism: Sphingobium xenophagum (Prokaryotes > Bacteria > Alphaproteobacteria > Sphingobium)
Projected from a reference pathway through KEGG orthologs, so not all of it need apply to this organism.

Reactions:
* UDP-glucose <=> UDP-glucuronate. UDP-glucose + H2O + 2 NAD+ <=> UDP-glucuronate + 2 NADH + 2 H+ (R00286, EC 1.1.1.22). Catalysed by UDPglucose 6-dehydrogenase: CJD35_05575.
* D-Glucose 1-phosphate => UDP-glucose. UTP + D-Glucose 1-phosphate <=> Diphosphate + UDP-glucose (R00289, EC 2.7.7.9). Catalysed by UTP--glucose-1-phosphate uridylyltransferase: CJD35_03865.
* D-Glucuronate <=> D-Fructuronate (R01482, EC 5.3.1.12). Catalysed by glucuronate isomerase: CJD35_00035.
* D-Fructuronate <=> D-Mannonate. D-Mannonate + NAD+ <=> D-Fructuronate + NADH + H+ (R02454, EC 1.1.1.57). Catalysed by fructuronate reductase: CJD35_00030.
* D-Galacturonate <=> D-Tagaturonate (R01983, EC 5.3.1.12). Catalysed by glucuronate isomerase: CJD35_00035.
* D-Altronate => 2-Dehydro-3-deoxy-D-gluconate. D-Altronate <=> 2-Dehydro-3-deoxy-D-gluconate + H2O (R01540, EC 4.2.1.7). Catalysed by altronate hydrolase: CJD35_17885.
* D-Xylonolactone <=> D-Xylonate. D-Xylonolactone + H2O <=> D-Xylonate (R02427, EC 3.1.1.110). Catalysed by xylono-1,5-lactonase: CJD35_07435.
* D-Xylonate <=> 2-Dehydro-3-deoxy-D-xylonate. D-Xylonate <=> 2-Dehydro-3-deoxy-D-xylonate + H2O (R02429, EC 4.2.1.82). Catalysed by xylonate dehydratase: CJD35_01685.
* 2,5-Dioxopentanoate => 2-Oxoglutarate. 2,5-Dioxopentanoate + NADP+ + H2O <=> 2-Oxoglutarate + NADPH + H+ (R00264, EC 1.2.1.26). Catalysed by 2,5-dioxopentanoate dehydrogenase: CJD35_01690.
* D-Ribulose 5-phosphate <=> D-Xylulose 5-phosphate (R01529, EC 5.1.3.1). Catalysed by ribulose-phosphate 3-epimerase: CJD35_03840.

Name of this pathway: Pentose and glucuronate interconversions - Sphingobium xenophagum
KEGG pathway shyd00040
Class: Metabolism > Carbohydrate metabolism
